Pathway: Fructose and mannose metabolism - Brachyistius frenatus (kelp perch)
KEGG pathway bfre00051
Organism: Brachyistius frenatus (kelp perch) (Eukaryotes > Animals > Fishes > other Teleostei)
Projected from a reference pathway through KEGG orthologs, so not all of it need apply to this organism.
Class: Metabolism > Carbohydrate metabolism

GDP-Man biosynthesis, Man => GDP-Man (module M01015, complete in this genome):
(1) D-Mannose => D-Mannose 6-phosphate. ATP + D-Mannose <=> ADP + D-Mannose 6-phosphate (R01326, EC 2.7.1.1). Catalysed by hexokinase: 138615699, hkdc1 (138618145), 138618150, hk2 (138622680), 138635534.
(2) D-Mannose 6-phosphate <=> D-Mannose 1-phosphate (R01818, EC 5.4.2.8). Catalysed by phosphomannomutase: 138622476, pmm2 (138629918).
(3) D-Mannose 1-phosphate => GDP-mannose. GTP + D-Mannose 1-phosphate <=> Diphosphate + GDP-mannose (R00885, EC 2.7.7.13). Catalysed by mannose-1-phosphate guanylyltransferase: gmppaa (138620961), gmppb (138629179).

GDP-L-Fuc biosynthesis, GDP-Man => GDP-L-Fuc (module M01016, complete in this genome):
(1) GDP-mannose => GDP-4-dehydro-6-deoxy-D-mannose. GDP-mannose <=> GDP-4-dehydro-6-deoxy-D-mannose + H2O (R00888, EC 4.2.1.47). Catalysed by GDPmannose 4,6-dehydratase: gmds (138631695).
(2) GDP-4-dehydro-6-deoxy-D-mannose => GDP-L-fucose. GDP-L-fucose + NADP+ <=> GDP-4-dehydro-6-deoxy-D-mannose + NADPH + H+ (R05692, EC 1.1.1.271). Catalysed by GDP-L-fucose synthase: 138631696.

Further reactions:
- D-Fructose 6-phosphate <=> D-Mannose 6-phosphate. D-Mannose 6-phosphate <=> D-Fructose 6-phosphate (R00772, EC 5.3.1.8). Catalysed by mannose-6-phosphate isomerase: mpi (138619138).
- D-Fructose => D-Fructose 6-phosphate. ATP + D-Fructose <=> ADP + D-Fructose 6-phosphate (R00760, EC 2.7.1.1). Catalysed by hexokinase: 138615699, hkdc1, 138618150, hk2, 138635534.
- D-Fructose 6-phosphate => D-Fructose 1,6-bisphosphate. ATP + D-Fructose 6-phosphate <=> ADP + D-Fructose 1,6-bisphosphate (R00756, EC 2.7.1.11). Catalysed by 6-phosphofructokinase 1: 138615343, pfkpa (138620634), pfkla (138620933), pfkmb (138626565), pfkpb (138626918).
- D-Fructose 1,6-bisphosphate => D-Fructose 6-phosphate. D-Fructose 1,6-bisphosphate + H2O <=> D-Fructose 6-phosphate + Orthophosphate (R00762, EC 3.1.3.11). Catalysed by fructose-1,6-bisphosphatase I: fbp1b (138622240), fbp1a (138625210), fbp2 (138625211).
- D-Fructose 1,6-bisphosphate <=> D-Glyceraldehyde 3-phosphate. D-Fructose 1,6-bisphosphate <=> Glycerone phosphate + D-Glyceraldehyde 3-phosphate (R01068, EC 4.1.2.13). Catalysed by fructose-bisphosphate aldolase, class I: aldoab (138616980), 138627519, aldoca (138628964), aldob (138634412), aldocb (138634614).
- D-Glyceraldehyde 3-phosphate <=> Glycerone phosphate (R01015, EC 5.3.1.1). Catalysed by triosephosphate isomerase (TIM): tpi1b (138619290), tpi1a (138627776).
- beta-D-Fructose 2,6-bisphosphate => D-Fructose 6-phosphate. beta-D-Fructose 2,6-bisphosphate + H2O <=> D-Fructose 6-phosphate + Orthophosphate (R00763, EC 3.1.3.46). Catalysed by 6-phosphofructo-2-kinase / fructose-2,6-biphosphatase 3: pfkfb3 (138621806); fructose-2,6-bisphosphatase: tigara (138624816), tigarb (138628189); 6-phosphofructo-2-kinase / fructose-2,6-biphosphatase 1: pfkfb1 (138628100), 138637283; 6-phosphofructo-2-kinase / fructose-2,6-biphosphatase 2: pfkfb2b (138616696), 138635457; 6-phosphofructo-2-kinase / fructose-2,6-biphosphatase 4: pfkfb4b (138626257), pfkfb4a (138629483).
- D-Fructose => D-Fructose 1-phosphate. ATP + D-Fructose <=> ADP + D-Fructose 1-phosphate (R00866, EC 2.7.1.3). Catalysed by ketohexokinase: khk (138614473).
- D-Fructose 1-phosphate <=> Glycerone phosphate + D-Glyceraldehyde (R02568, EC 4.1.2.13). Catalysed by fructose-bisphosphate aldolase, class I: aldoab, 138627519, aldoca, aldob, aldocb.
- D-Glyceraldehyde => D-Glyceraldehyde 3-phosphate. ATP + D-Glyceraldehyde <=> ADP + D-Glyceraldehyde 3-phosphate (R01059, EC 2.7.1.28). Catalysed by triose/dihydroxyacetone kinase / FAD-AMP lyase (cyclizing): tkfc (138630440).
- beta-D-Fructose 2,6-bisphosphate => beta-D-Fructose 6-phosphate. beta-D-Fructose 2,6-bisphosphate + H2O <=> beta-D-Fructose 6-phosphate + Orthophosphate (R02731, EC 3.1.3.46). Catalysed by 6-phosphofructo-2-kinase / fructose-2,6-biphosphatase 3: pfkfb3; fructose-2,6-bisphosphatase: tigara, tigarb.
- D-Sorbitol <=> D-Fructose. D-Sorbitol + NAD+ <=> D-Fructose + NADH + H+ (R00875, EC 1.1.1.14). Catalysed by L-iditol 2-dehydrogenase: sord (138620438).
- D-Sorbitol <=> alpha-D-Glucose. D-Sorbitol + NADP+ <=> alpha-D-Glucose + NADPH + H+ (R01787, EC 1.1.1.21). Catalysed by aldehyde reductase: 138627130.
- alpha-D-Glucose <=> D-Fructose (R00878, EC 5.3.1.5). Catalysed by xylose isomerase: 138635940.
- L-Fucose 1-phosphate <=> GDP-L-fucose. GTP + L-Fucose 1-phosphate <=> Diphosphate + GDP-L-fucose (R01951, EC 2.7.7.30). Catalysed by fucose-1-phosphate guanylyltransferase: fpgt (138618930).
- L-Fucose => L-Fucono-1,5-lactone. L-Fucose + NAD+ <=> L-Fucono-1,5-lactone + NADH + H+ (R08926, EC 1.1.1.122). Catalysed by D-threo-aldose 1-dehydrogenase: hsd17b14 (138627074).
- L-Fuconate => 2-Dehydro-3-deoxy-L-fuconate. L-Fuconate <=> 2-Dehydro-3-deoxy-L-fuconate + H2O (R03688, EC 4.2.1.68). Catalysed by L-fuconate dehydratase: enosf1 (138619690).
- alpha-L-Fucopyranose <=> beta-L-Fucopyranose (R10764, EC 5.1.3.29). Catalysed by L-fucose mutarotase: fuom (138632374).

Modules complete in this genome:
- GDP-L-Fuc biosynthesis, GDP-Man => GDP-L-Fuc (M01016)
- GDP-Man biosynthesis, Man => GDP-Man (M01015)
- GDP-Man biosynthesis, Fru-6P => GDP-Man (M01000)
